A KEGG organism pathway
Organism: Bombus vosnesenskii (yellow-faced bumblebee) (Eukaryotes > Animals > Insects > Hymenoptera)
Projected from a reference pathway through KEGG orthologs, so not all of it need apply to this organism.

## Interactions and regulation (reference wiring, genes placed by orthology)
  Key: -> activation, -| inhibition, => induced expression, =| repressed expression, --- binding, -+- dissociation, ..> indirect effect, -/- lost interaction, ... state change.
  117236421 [AMFR] -> the complex of RpL40 group (RpL40, RpS27A, 117241937 [RP-L40e], Ubi-p63E) + Marf group (Marf, Miro, Tom70, 117235052 [FKBP8]) (ubiquitination)
  Smurf -> the complex of RpL40 group + Marf group (ubiquitination)
  117241926 [MARCH5] -> the complex of RpL40 group + Marf group (ubiquitination)
  117236521 [AMBRA1] -> Pink1; HUWE1
  Pink1 -> 117236333 [BCL2L1] (phosphorylation)
  117236333 [BCL2L1] -| 117234235 [PGAM5]/117234298 [PGAM5]
  117234235 [PGAM5]/117234298 [PGAM5] -| 117233685 [FUNDC1] (dephosphorylation)
  117233685 [FUNDC1] --- Atg8a/117234809 [MAP1LC]
  HUWE1 -> the complex of RpL40 group + Marf group (ubiquitination)
  the complex of Pink1 + Tom40/117238015 [TOM40] + Tom70 + Tom20 + Tom7 -> 117237684 [SIAH1]; ari-1; Atg6
  the complex of Pink1 + Tom40/117238015 [TOM40] + Tom70 + Tom20 + Tom7 -> park (phosphorylation)
  ari-1 -> the complex of RpL40 group + Marf group (ubiquitination)
  117237684 [SIAH1] -> the complex of RpL40 group + Marf group (ubiquitination)
  park -> the complex of RpL40 group + Marf group (ubiquitination)
  park -| Marf
  Marf --- Opa1
  Mul1 -> the complex of RpL40 group + Marf group (ubiquitination)
  IKKepsilon -> ref(2)P (phosphorylation)
  ref(2)P --- Atg8a/117234809 [MAP1LC]
  117232866 [USP8] -> park
  Usp30 -| Marf group
  Marf group --- ref(2)P
  CkIIalpha/CkIIbeta -| 117233685 [FUNDC1] (phosphorylation)
  Src64B -| 117233685 [FUNDC1] (phosphorylation)
  BNIP3 --- Atg8a/117234809 [MAP1LC]
  PEK -> eIF2alpha (phosphorylation)
  eIF2alpha -> crc
  crc => park
  Ras85D/Ras64B/117231760 [MRAS] -> sima (indirect effect)
  sima => BNIP3
  bsk -> Jra (phosphorylation)
  117235052 [FKBP8] --- Atg8a/117234809 [MAP1LC]
  Mul1 --- Atg8a/117234809 [MAP1LC]
  Phb2 --- Atg8a/117234809 [MAP1LC]
  117238632 [MTX]/117243313 [MTX] --- Atg8a/117234809 [MAP1LC]
  Rabex-5 -> Rab5
  the complex of Mon1 + Ccz1 -> Rab7
  park -> Mitf (indirect effect)
  Fis1 -> Tbc1d15-17
  Tbc1d15-17 -> Rab7

## Genes
  117236521: activating molecule in BECN1-regulated autophagy protein 1-like isoform X1 [K17985]
  Pink1 (117242357): serine/threonine-protein kinase PINK1, mitochondrial [K05688; EC 2.7.11.1]
  Tom7 (117232700): mitochondrial import receptor subunit TOM7 homolog [K17771]
  Tom40 (117234525): mitochondrial import receptor subunit TOM40 homolog 1 [K11518]
  117238015: mitochondrial import receptor subunit TOM40 homolog 1-like [K11518]
  Tom20 (117234773): mitochondrial import receptor subunit TOM20 homolog [K17770]
  Tom70 (117243070): mitochondrial import receptor subunit TOM70 [K17768]
  park (117241895): E3 ubiquitin-protein ligase parkin [K04556; EC 2.3.2.31]
  117241926: E3 ubiquitin-protein ligase MARCH5-like [K10660; EC 2.3.2.27]
  Smurf (117231449): E3 ubiquitin-protein ligase SMURF1 isoform X1 [K04678; EC 2.3.2.26]
  117236421: E3 ubiquitin-protein ligase AMFR-like [K10636; EC 2.3.2.36]
  Mul1 (117239679): mitochondrial E3 ubiquitin protein ligase 1 [K15688; EC 2.3.2.27]
  HUWE1 (117232831): E3 ubiquitin-protein ligase HUWE1-like isoform X1 [K10592; EC 2.3.2.26]
  117237684: E3 ubiquitin-protein ligase SIAH1-like [K04506; EC 2.3.2.27]
  ari-1 (117236371): potential E3 ubiquitin-protein ligase ariadne-1 [K11968; EC 2.3.2.31]
  Marf (117237417): transmembrane GTPase Marf isoform X1 [K06030; EC 3.6.5.-]
  Miro (117237339): mitochondrial Rho GTPase isoform X1 [K07870; EC 3.6.5.-]
  RpL40 (117238049): ubiquitin-60S ribosomal protein L40 [K02927]
  117241937: ubiquitin [K02927]
  RpS27A (117233173): ubiquitin-40S ribosomal protein S27a [K02977]
  Ubi-p63E (117241932): polyubiquitin-A [K08770]
  ref(2)P (117236960): sequestosome-1-like [K14381]
  IKKepsilon (117235088): inhibitor of nuclear factor kappa-B kinase subunit epsilon [K05410; EC 2.7.11.10]
  Atg8a (117243193): gamma-aminobutyric acid receptor-associated protein [K08341]
  117234809: microtubule-associated proteins 1A/1B light chain 3A-like [K10435]
  Atg6 (117236656): beclin-1-like protein isoform X1 [K08334]
  117232866: ubiquitin carboxyl-terminal hydrolase 8-like isoform X1 [K11839; EC 3.4.19.12]
  Usp30 (117238166): ubiquitin carboxyl-terminal hydrolase 30 homolog [K11851; EC 3.4.19.12]
  117236333: uncharacterized protein LOC117236333 [K04570]
  117234235: serine/threonine-protein phosphatase PGAM5, mitochondrial-like isoform X1 [K15637; EC 3.1.3.16]
  117234298: serine/threonine-protein phosphatase PGAM5, mitochondrial-like [K15637; EC 3.1.3.16]
  CkIIalpha (117236292): casein kinase II subunit alpha isoform X1 [K03097; EC 2.7.11.1]
  CkIIbeta (117241760): casein kinase II subunit beta isoform X1 [K03115]
  Src64B (117233637): tyrosine-protein kinase Src64B isoform X1 [K05704; EC 2.7.10.2]
  117233685: FUN14 domain-containing protein 2 isoform X1 [K17986]
  BNIP3 (117240204): BCL2/adenovirus E1B 19 kDa protein-interacting protein 3 [K15464]
  117235052: peptidyl-prolyl cis-trans isomerase FKBP8-like isoform X1 [K09574; EC 5.2.1.8]
  Phb2 (117243366): prohibitin-2 [K17081]
  117238632: metaxin-1 isoform X1 [K17776]
  117243313: metaxin-2-like [K17776]
  PEK (117233925): eukaryotic translation initiation factor 2-alpha kinase [K08860; EC 2.7.11.1]
  eIF2alpha (117239492): eukaryotic translation initiation factor 2 subunit 1 [K03237]
  crc (117243648): activating transcription factor of chaperone isoform X1 [K04374]
  bsk (117237534): stress-activated protein kinase JNK isoform X1 [K04440; EC 2.7.11.24]
  Jra (117234017): transcription factor AP-1 [K04448]
  Ras85D (117237705): ras-like protein 1 [K07827]
  117231760: ras-related protein M-Ras-like [K07831]
  Ras64B (117236480): ras-like protein 2 isoform X1 [K07830]
  sima (117238796): protein similar-like isoform X1 [K08268]
  foxo (117237031): forkhead box protein O [K09408]
  Mitf (117237760): microphthalmia-associated transcription factor isoform X1 [K09455]
  Rabex-5 (117239125): rab5 GDP/GTP exchange factor [K20131]
  Rab5 (117234098): ras-related protein Rab-5C [K07888]
  Mon1 (117232576): vacuolar fusion protein MON1 homolog A [K20195]
  Ccz1 (117237630): vacuolar fusion protein CCZ1 homolog [K27045]
  Rab7 (117230651): ras-related protein Rab-7a [K07897; EC 3.6.5.2]
  Tbc1d15-17 (117240593): TBC1 domain family member 15-like isoform X1 [K20168]
  Fis1 (117237776): mitochondrial fission 1 protein [K17969]
  Atg9 (117240652): autophagy-related protein 9A isoform X1 [K17907]
  Opa1 (117242432): dynamin-like 120 kDa protein, mitochondrial isoform X1 [K17079; EC 3.6.5.5]
  TER94 (117239275): transitional endoplasmic reticulum ATPase TER94 [K13525]

This pathway is Mitophagy - animal - Bombus vosnesenskii (yellow-faced bumblebee).
KEGG pathway bvk04137
Class: Cellular Processes > Transport and catabolism

Mitochondria act as the energy powerhouse of the cell, and are essential for eukaryotic cells to grow and function normally. However, deleterious byproducts of oxidative phosphorylation process called reactive oxidative species (ROS) lead to mitochondrial dysfunction. If the damage is too excessive to be repaired, such mitochondria are selectively recognized and targeted for degradation by a specific mode of autophagy, termed mitophagy. The loss of the mitochondrial membrane potential can induce mitophagy, involving the kinase PINK1 and the E3 ligase Parkin. PINK1 serves as the sensor for the mitochondrial depolarization and recruits Parkin, followed by ubiquitin-dependent recruitment of mitophagy receptors. There are also several PINK1/Parkin-independent mitophagy pathways, in which a group of LIR-containing receptors are required in response to different stimuli. Mitophagy contributes to the maintenance of a healthy mitochondrial network and the prevention of programmed cell death.
